NAD(+) biosynthesis in Legionella norrlandica

Class: Cofactor biosynthesis. Proteins placed by automatic annotation (unreviewed entries).

Sub-pathway: nicotinate D-ribonucleotide from nicotinate
Step 1 of 1: nicotinate phosphoribosyltransferase (EC 6.3.4.21). Genes: EP47_07485 (A0A0A2STB4)
  5-phospho-alpha-D-ribose 1-diphosphate + nicotinate + ATP + H2O = nicotinate beta-D-ribonucleotide + ADP + phosphate + diphosphate [RHEA:36163]

Sub-pathway: quinolinate from L-kynurenine
Step 1 of 3: kynurenine 3-monooxygenase (EC 1.14.13.9). Genes: kmo (EP47_10005, A0A0A2SWM1)
  L-kynurenine + NADPH + O2 + H(+) = 3-hydroxy-L-kynurenine + NADP(+) + H2O [RHEA:20545]

Sub-pathway: nicotinate D-ribonucleotide from quinolinate
Step 1 of 1: nicotinate-nucleotide diphosphorylase (carboxylating) (EC 2.4.2.19). Genes: EP47_13955 (A0A0A2SP83)
  nicotinate beta-D-ribonucleotide + CO2 + diphosphate = quinolinate + 5-phospho-alpha-D-ribose 1-diphosphate + 2 H(+) [RHEA:12733]

Sub-pathway: deamido-NAD(+) from nicotinate D-ribonucleotide
Step 1 of 1: nicotinate-nucleotide adenylyltransferase (EC 2.7.7.18). Genes: nadD (EP47_05710, A0A0A2SVN8)
  nicotinate beta-D-ribonucleotide + ATP + H(+) = deamido-NAD(+) + diphosphate [RHEA:22860]

Sub-pathway: NAD(+) from deamido-NAD(+) (L-Gln route)
Step 1 of 1: NAD(+) synthase (glutamine-hydrolyzing) (EC 6.3.5.1). Genes: nadE (EP47_09485, A0A0A2SQR0)
  deamido-NAD(+) + L-glutamine + ATP + H2O = L-glutamate + AMP + diphosphate + NAD(+) + H(+) [RHEA:24384]

Not placed at a step:
Other members. Genes: EP47_14000 (A0A0A2SP74)
